# Cell cycle organisation > organelle division > plastid division > FtsZ ring placement > assembly factor (MinD)

Organism: Elaeis guineensis
Source: MapMan bin assignment (PLAZA 5.0)

Genes assigned to this bin (2):
- p5.00_sc00013_p0082
- p5.00_sc00122_p0047

Identifier: 13.6.1.2.1
Parent bin: Cell cycle organisation > organelle division > plastid division > FtsZ ring placement
